PABPN1
Organism: Homo sapiens
Evidence: text mining, prediction, high-throughput screens or automatic expansion of pathway diagrams; not curated as such by hand
Identifier: Q86U42
Protein name: Polyadenylate-binding protein 2

Text-mined or predicted regulation:
EGF (Pro-epidermal growth factor) acts on PABPN1 [BEL-Large-Corpus; PMID 17081983]
FOS (Protein c-Fos) regulates transcription of PABPN1 [PAZAR, DoRothEA confidence D; PMID 20139302]
Transcription factors without a cited paper, each regulates transcription of PABPN1: ATF3, HNF4G, NR3C1, SP1, SREBF1, SREBF2 [ENCODE-proximal]; CEBPA, CTCF, E2F4, ETS1, MITF, TFAP2C [PAZAR, DoRothEA confidence D]; CEBPZ, HBP1 [ReMap, DoRothEA confidence D]; HNF4A [ENCODE-proximal, PAZAR, DoRothEA confidence D]; IRF3 [ARACNe-GTEx, ENCODE-proximal, ReMap, DoRothEA confidence C]
Phosphorylation at Ser90 by EGF [BEL-Large-Corpus; PMID 17081983]